Organism: Parvibium lacunae. Proteins placed by automatic annotation (unreviewed entries).

Member: glycerol-3-phosphate dehydrogenase [NAD(P)(+)] (EC 1.1.1.94); glycerol-3-phosphate dehydrogenase (NAD(+)) (EC 1.1.1.8). Genes: gpsA (DU000_09675, A0A368L0V4)
  sn-glycerol 3-phosphate + NAD(+) = dihydroxyacetone phosphate + NADH + H(+) [RHEA:11092]
  sn-glycerol 3-phosphate + NADP(+) = dihydroxyacetone phosphate + NADPH + H(+) [RHEA:11096]

Pathway: glycerophospholipid metabolism (membrane lipid metabolism) in Parvibium lacunae.
